LPERR01G39850 targets
Leersia perrieri, PlantRegMap

Method: promoter scan with the factor's binding motif, no further support

Genes with the motif in their promoter (162):
EPlLPEG00000000157, EPlLPEG00000000336, EPlLPEG00000000651, EPlLPEG00000001448, EPlLPEG00000001479, EPlLPEG00000001723, EPlLPEG00000001985, LPERR01G01230, LPERR01G02820, LPERR01G03950, LPERR01G09620, LPERR01G13640, LPERR01G18710, LPERR01G19570, LPERR01G25370, LPERR01G32580, LPERR01G33620, LPERR01G35910, LPERR01G36030, LPERR01G36380, LPERR01G37420, LPERR01G38130, LPERR01G38420, LPERR01G39930, LPERR02G03350,
LPERR02G07110, LPERR02G08130, LPERR02G08270, LPERR02G11540, LPERR02G12530, LPERR02G13360, LPERR02G14110, LPERR02G14440, LPERR02G14460, LPERR02G18470, LPERR02G18850, LPERR02G23760, LPERR02G25310, LPERR02G26610, LPERR02G28380, LPERR02G30270, LPERR02G31670, LPERR03G00270, LPERR03G01860, LPERR03G06830, LPERR03G07910, LPERR03G11760, LPERR03G14270, LPERR03G14670, LPERR03G15180,
LPERR03G17370, LPERR03G22100, LPERR03G22220, LPERR03G24570, LPERR03G25310, LPERR03G27710, LPERR03G29210, LPERR03G29660, LPERR04G02000, LPERR04G05050, LPERR04G15400, LPERR04G15960, LPERR04G17310, LPERR04G20510, LPERR04G22420, LPERR04G24550, LPERR05G03480, LPERR05G05060, LPERR05G06240, LPERR05G06920, LPERR05G07100, LPERR05G08380, LPERR05G09560, LPERR05G10090, LPERR05G10930,
LPERR05G11200, LPERR05G12970, LPERR05G15150, LPERR05G20910, LPERR06G03280, LPERR06G04080, LPERR06G07430, LPERR06G07720, LPERR06G09600, LPERR06G09610, LPERR06G09690, LPERR06G12750, LPERR06G13990, LPERR06G14290, LPERR06G17490, LPERR06G17660, LPERR06G19580, LPERR06G20340, LPERR06G21870, LPERR06G22650, LPERR07G00530, LPERR07G02710, LPERR07G03170, LPERR07G04840, LPERR07G07000,
LPERR07G09010, LPERR07G11250, LPERR07G11960, LPERR07G14200, LPERR07G14260, LPERR07G17140, LPERR07G19320, LPERR07G20400, LPERR07G23620, LPERR08G03880, LPERR08G05930, LPERR08G07000, LPERR08G07120, LPERR08G08040, LPERR08G09180, LPERR08G10500, LPERR08G12970, LPERR08G13640, LPERR08G16250, LPERR08G19920, LPERR09G05700, LPERR09G06150, LPERR09G07950, LPERR09G08470, LPERR09G11030,
LPERR09G14710, LPERR10G00320, LPERR10G00880, LPERR10G01260, LPERR10G01990, LPERR10G05480, LPERR10G05730, LPERR10G09060, LPERR10G09670, LPERR10G09680, LPERR10G11460, LPERR10G11970, LPERR10G12590, LPERR10G13830, LPERR11G02530, LPERR11G03540, LPERR11G05410, LPERR11G06330, LPERR11G08370, LPERR11G09670, LPERR11G09820, LPERR11G10750, LPERR11G11000, LPERR11G11860, LPERR11G13370,
LPERR11G13460, LPERR11G14000, LPERR11G19100, LPERR12G03660, LPERR12G04280, LPERR12G06240, LPERR12G06320, LPERR12G06880, LPERR12G07510, LPERR12G08580, LPERR12G11280, LPERR12G13020
